Pyridoxal 5'-phosphate biosynthesis in Nocardia stercoris

Class: Cofactor biosynthesis. Proteins placed by automatic annotation (unreviewed entries).

Member: pyridoxal 5'-phosphate synthase (glutamine hydrolyzing) (EC 4.3.3.6). Genes: pdxS (EBN03_21175, A0A3M2L171)
  aldehydo-D-ribose 5-phosphate + D-glyceraldehyde 3-phosphate + L-glutamine = pyridoxal 5'-phosphate + L-glutamate + phosphate + 3 H2O + H(+) [RHEA:31507]
Member: pyridoxal 5'-phosphate synthase (glutamine hydrolyzing) (EC 4.3.3.6); glutaminase (EC 3.5.1.2). Genes: pdxT (EBN03_21190, A0A3M2L0V8)
  aldehydo-D-ribose 5-phosphate + D-glyceraldehyde 3-phosphate + L-glutamine = pyridoxal 5'-phosphate + L-glutamate + phosphate + 3 H2O + H(+) [RHEA:31507]
  L-glutamine + H2O = L-glutamate + NH4(+) [RHEA:15889]
